# Amino sugar and nucleotide sugar metabolism - Anaerocellum danielii
KEGG pathway cdan00520
Organism: Anaerocellum danielii (Prokaryotes > Bacteria > other Bacillota > Anaerocellum)
Projected from a reference pathway through KEGG orthologs, so not all of it need apply to this organism.
Class: Metabolism > Glycan biosynthesis and metabolism

UDP-MurNAc biosynthesis, Fru-6P => UDP-MurNAc (module M00995, complete in this genome)
1) D-Fructose 6-phosphate => D-Glucosamine 6-phosphate. L-Glutamine + D-Fructose 6-phosphate <=> L-Glutamate + D-Glucosamine 6-phosphate (R00768, EC 2.6.1.16). Catalysed by glutamine---fructose-6-phosphate transaminase (isomerizing): glmS (SOJ16_002451).
2) D-Glucosamine 6-phosphate <=> alpha-D-Glucosamine 1-phosphate. alpha-D-Glucosamine 1-phosphate <=> D-Glucosamine 6-phosphate (R02060, EC 5.4.2.10). Catalysed by phosphoglucosamine mutase: glmM (SOJ16_002452).
3) alpha-D-Glucosamine 1-phosphate => N-Acetyl-alpha-D-glucosamine 1-phosphate. Acetyl-CoA + alpha-D-Glucosamine 1-phosphate <=> CoA + N-Acetyl-alpha-D-glucosamine 1-phosphate (R05332, EC 2.3.1.157). Catalysed by bifunctional UDP-N-acetylglucosamine pyrophosphorylase / glucosamine-1-phosphate N-acetyltransferase: glmU (SOJ16_000617).
4) N-Acetyl-alpha-D-glucosamine 1-phosphate => UDP-N-acetyl-alpha-D-glucosamine. UTP + N-Acetyl-alpha-D-glucosamine 1-phosphate <=> Diphosphate + UDP-N-acetyl-alpha-D-glucosamine (R00416, EC 2.7.7.23). Catalysed by bifunctional UDP-N-acetylglucosamine pyrophosphorylase / glucosamine-1-phosphate N-acetyltransferase: glmU.
5) UDP-N-acetyl-alpha-D-glucosamine => UDP-N-acetyl-3-(1-carboxyvinyl)-D-glucosamine. Phosphoenolpyruvate + UDP-N-acetyl-alpha-D-glucosamine <=> UDP-N-acetyl-3-(1-carboxyvinyl)-D-glucosamine + Orthophosphate (R00660, EC 2.5.1.7). Catalysed by UDP-N-acetylglucosamine 1-carboxyvinyltransferase: murA (SOJ16_000203), SOJ16_000612, murA (SOJ16_000774).
6) UDP-N-acetyl-3-(1-carboxyvinyl)-D-glucosamine => UDP-N-acetylmuramate. UDP-N-acetylmuramate + NAD+ <=> UDP-N-acetyl-3-(1-carboxyvinyl)-D-glucosamine + NADH + H+ (R03191, EC 1.3.1.98). Catalysed by UDP-N-acetylmuramate dehydrogenase: murB (SOJ16_000295). Alternatively: UDP-N-acetylmuramate + NADP+ <=> UDP-N-acetyl-3-(1-carboxyvinyl)-D-glucosamine + NADPH + H+ (R03192, EC 1.3.1.98). Catalysed by UDP-N-acetylmuramate dehydrogenase: murB.

GDP-Man biosynthesis, Fru-6P => GDP-Man (module M01000, complete in this genome)
1) D-Fructose 6-phosphate <=> D-Mannose 6-phosphate. D-Mannose 6-phosphate <=> D-Fructose 6-phosphate (R00772, EC 5.3.1.8). Catalysed by glucose/mannose-6-phosphate isomerase: SOJ16_000599.
2) D-Mannose 6-phosphate <=> D-Mannose 1-phosphate (R01818, EC 5.4.2.8). Catalysed by mannose-1-phosphate guanylyltransferase / phosphomannomutase: SOJ16_000235.
3) D-Mannose 1-phosphate <=> GDP-mannose. GTP + D-Mannose 1-phosphate <=> Diphosphate + GDP-mannose (R00885, EC 2.7.7.13). Catalysed by mannose-1-phosphate guanylyltransferase: SOJ16_000341, SOJ16_001432; mannose-1-phosphate guanylyltransferase / phosphomannomutase: SOJ16_000235.

UDP-Gal biosynthesis, Gal => UDP-Gal (module M00554, complete in this genome)
1) alpha-D-Galactose => alpha-D-Galactose 1-phosphate. ATP + alpha-D-Galactose <=> ADP + alpha-D-Galactose 1-phosphate (R01092, EC 2.7.1.6). Catalysed by galactokinase: SOJ16_000920.
2) alpha-D-Galactose 1-phosphate <=> UDP-alpha-D-galactose. UDP-glucose + alpha-D-Galactose 1-phosphate <=> D-Glucose 1-phosphate + UDP-alpha-D-galactose (R00955, EC 2.7.7.12). Catalysed by UDPglucose--hexose-1-phosphate uridylyltransferase: galT (SOJ16_000919).

UDP-Glc biosynthesis, Glc => UDP-Glc (module M00549, partly present)
1) alpha-D-Glucose => alpha-D-Glucose 6-phosphate. ATP + alpha-D-Glucose <=> ADP + alpha-D-Glucose 6-phosphate (R01786, EC 2.7.1.2). Catalysed by glucokinase: SOJ16_000521.
2) alpha-D-Glucose 6-phosphate <=> D-Glucose 1-phosphate. Reaction R00959. No gene is listed for this step.
3) D-Glucose 1-phosphate <=> UDP-glucose. UTP + D-Glucose 1-phosphate <=> Diphosphate + UDP-glucose (R00289, EC 2.7.7.9). Catalysed by UTP--glucose-1-phosphate uridylyltransferase: galU (SOJ16_001099).

Further reactions
  UDP-glucose <=> UDP-alpha-D-galactose (R00291, EC 5.1.3.2). Catalysed by UDP-glucose 4-epimerase: galE (SOJ16_000921).
  UDP-N-acetyl-alpha-D-glucosamine <=> UDP-N-acetyl-D-mannosamine (R00420, EC 5.1.3.14). Catalysed by UDP-N-acetylglucosamine 2-epimerase (non-hydrolysing): wecB (SOJ16_001944).
  N-Acetyl-D-glucosamine 6-phosphate => D-Glucosamine 6-phosphate. N-Acetyl-D-glucosamine 6-phosphate + H2O <=> D-Glucosamine 6-phosphate + Acetate (R02059, EC 3.5.1.25). Catalysed by N-acetylglucosamine-6-phosphate deacetylase: nagA (SOJ16_000088).
  Chitobiose => N-Acetyl-D-glucosamine + N-Acetyl-alpha-D-glucosamine 1-phosphate. Chitobiose + Orthophosphate <=> N-Acetyl-D-glucosamine + N-Acetyl-alpha-D-glucosamine 1-phosphate (R09942, EC 2.4.1.280). Catalysed by N,N'-diacetylchitobiose phosphorylase: SOJ16_000395.
  alpha-D-Glucose 6-phosphate <=> beta-D-Fructose 6-phosphate (R02740, EC 5.3.1.9). Catalysed by glucose/mannose-6-phosphate isomerase: SOJ16_000599.
  alpha-D-Glucose 6-phosphate <=> D-Fructose 6-phosphate (R13199, EC 5.3.1.9). Catalysed by glucose/mannose-6-phosphate isomerase: SOJ16_000599.
  D-Glucose 1-phosphate <=> ADP-glucose. ATP + D-Glucose 1-phosphate <=> Diphosphate + ADP-glucose (R00948, EC 2.7.7.27). Catalysed by glucose-1-phosphate adenylyltransferase: glgD (SOJ16_000527), SOJ16_000528.
  D-Glucose 1-phosphate <=> CDP-glucose. CTP + D-Glucose 1-phosphate <=> Diphosphate + CDP-glucose (R00956, EC 2.7.7.33). Catalysed by glucose-1-phosphate cytidylyltransferase: rfbF (SOJ16_001627).
  1,4-beta-D-Xylan => D-Xylose. D-Xylose + 1,4-beta-D-Xylan <=> 1,4-beta-D-Xylan + H2O (R01433, EC 3.2.1.37). Catalysed by xylan 1,4-beta-xylosidase: SOJ16_000193.
  Arabinan => L-Arabinose. Arabinan + H2O <=> Arabinan + L-Arabinose (R01762, EC 3.2.1.55). Catalysed by alpha-L-arabinofuranosidase: SOJ16_001058.
  D-Fructose => D-Fructose 6-phosphate. ATP + D-Fructose <=> ADP + D-Fructose 6-phosphate (R00760, EC 2.7.1.4). Catalysed by fructokinase: SOJ16_002235.

Modules complete in this genome
  UDP-Gal biosynthesis, Gal => UDP-Gal (M00554)
  UDP-GlcNAc biosynthesis, prokaryotes, Fru-6P => UDP-GlcNAc (M00909)
  UDP-MurNAc biosynthesis, Fru-6P => UDP-MurNAc (M00995)
  GDP-Man biosynthesis, Fru-6P => GDP-Man (M01000)
